# Homologous recombination - Leptospira weilii
KEGG pathway lwl03440
Organism: Leptospira weilii (Prokaryotes > Bacteria > Spirochaetota > Leptospira)
Projected from a reference pathway through KEGG orthologs, so not all of it need apply to this organism.
Class: Genetic Information Processing > Replication and repair

[Genes]
recJ (FHG68_06930): single-stranded-DNA-specific exonuclease RecJ [K07462; EC 3.1.-.-]
FHG68_03530: single-stranded DNA-binding protein [K03111]
ssb (FHG68_08690): single-stranded DNA-binding protein [K03111]
recF (FHG68_00015): DNA replication/repair protein RecF [K03629]
recO (FHG68_08730): DNA repair protein RecO [K03584]
recR (FHG68_19290): recombination protein RecR [K06187]
recA (FHG68_09630): recombinase RecA [K03553]
polA (FHG68_02045): DNA polymerase I [K02335; EC 2.7.7.7]
FHG68_06940: Holliday junction branch migration protein RuvA [K03550]
ruvB (FHG68_04330): Holliday junction branch migration DNA helicase RuvB [K03551; EC 5.6.2.4]
FHG68_15715: crossover junction endodeoxyribonuclease RuvC [K01159; EC 3.1.21.10]
recG (FHG68_03205): ATP-dependent DNA helicase RecG [K03655; EC 5.6.2.4]
FHG68_03810: exodeoxyribonuclease V subunit beta [K03582; EC 3.1.11.5]
FHG68_03815: exonuclease V subunit gamma [K03583; EC 3.1.11.5]
recD (FHG68_03805): exodeoxyribonuclease V subunit alpha [K03581; EC 3.1.11.5]
dnaE (FHG68_18270): DNA polymerase III subunit alpha [K02337; EC 2.7.7.7]
FHG68_00010: DNA polymerase III subunit beta [K02338; EC 2.7.7.7]
dnaX (FHG68_19280): DNA polymerase III subunit gamma/tau [K02343; EC 2.7.7.7]
FHG68_19450: hypothetical protein [K02343; EC 2.7.7.7]
FHG68_00055: DNA polymerase III subunit delta [K02340; EC 2.7.7.7]
priA (FHG68_10780): primosomal protein N' [K04066; EC 5.6.2.4]
